Protein biosynthesis > organelle machinery > translation initiation
Tripterygium wilfordii, MapMan bin assignment (PLAZA 5.0)

Identifier: 17.7.3
Parent bin: Protein biosynthesis > organelle machinery
Child terms with annotated genes: Protein biosynthesis > organelle machinery > translation initiation > methionyl-tRNA formyltransferase (1); Protein biosynthesis > organelle machinery > translation initiation > initiation factor (IF-2) (3); Protein biosynthesis > organelle machinery > translation initiation > initiation factor (IF-3) (3)

Protein biosynthesis > organelle machinery > translation initiation > methionyl-tRNA formyltransferase (1):
- TWI74G1556

Protein biosynthesis > organelle machinery > translation initiation > initiation factor (IF-2) (3):
- TWI38G0655
- TWI38G0855
- TWI38G1341

Protein biosynthesis > organelle machinery > translation initiation > initiation factor (IF-3) (3):
- TWI31G1375
- TWI63G1092
- TWI79G1761
